Menaquinone biosynthesis in Mumia zhuanghuii

Class: Quinol/quinone metabolism. Proteins placed by automatic annotation (unreviewed entries).

Sub-pathway: menaquinol from 1,4-dihydroxy-2-naphthoate
Step 1 of 2: 1,4-dihydroxy-2-naphthoate polyprenyltransferase (EC 2.5.1.74). Genes: menA (FHE65_06015, A0A5C4MGY6), menA (FE697_013385, A0A5Q6RVZ0)
  an all-trans-polyprenyl diphosphate + 1,4-dihydroxy-2-naphthoate + H(+) = a 2-demethylmenaquinol + CO2 + diphosphate [RHEA:26478]
Step 2 of 2: demethylmenaquinone methyltransferase (EC 2.1.1.163). Genes: menG (FHE65_15150, A0A5C4MJ65), menG (FE697_013545, A0A5Q6RVY2)
  a 2-demethylmenaquinol + S-adenosyl-L-methionine = a menaquinol + S-adenosyl-L-homocysteine + H(+) [RHEA:42640]

Not placed at a step:
Member: o-succinylbenzoate synthase (EC 4.2.1.113). Genes: menC (FHE65_06030, A0A5C4MXY2), menC (FE697_013400, A0A5Q6RWT3)
  (1R,6R)-6-hydroxy-2-succinyl-cyclohexa-2,4-diene-1-carboxylate = 2-succinylbenzoate + H2O [RHEA:10196]
Member: 2-succinyl-5-enolpyruvyl-6-hydroxy-3-cyclohexene-1-carboxylic-acid synthase (EC 2.2.1.9). Genes: menD (FHE65_06035, A0A5C4MFK0), menD (FE697_013405, A0A5Q6RVU8)
  isochorismate + 2-oxoglutarate + H(+) = 5-enolpyruvoyl-6-hydroxy-2-succinyl-cyclohex-3-ene-1-carboxylate + CO2 [RHEA:25593]
Member: 1,4-dihydroxy-2-naphthoyl-CoA synthase (EC 4.1.3.36). Genes: menB (FHE65_09465, A0A5C4MSE5), menB (FHE65_04295, A0A5C4N0J0), menB (FE697_005435, A0A5Q6S546)
  2-succinylbenzoyl-CoA + H(+) = 1,4-dihydroxy-2-naphthoyl-CoA + H2O [RHEA:26562]
